Agmatine biosynthesis in Rouxiella badensis

Class: Amine and polyamine biosynthesis. Proteins placed by automatic annotation (unreviewed entries).

Sub-pathway: agmatine from L-arginine
Step 1 of 1: arginine decarboxylase (EC 4.1.1.19). Genes: speA (BS640_20660, A0A1X0WA68)
  L-arginine + H(+) = agmatine + CO2 [RHEA:17641]
